Organism: Nocardioides albidus. Proteins placed by automatic annotation (unreviewed entries).

Sub-pathway: FMN from riboflavin (ATP route)
Step 1 of 1: riboflavin kinase (EC 2.7.1.26); FAD synthase (EC 2.7.7.2). Genes: FHP29_04355 (A0A5C4WBJ0)
  riboflavin + ATP = FMN + ADP + H(+) [RHEA:14357]
  FMN + ATP + H(+) = FAD + diphosphate [RHEA:17237]

Pathway: FMN biosynthesis (cofactor biosynthesis) in Nocardioides albidus.
